A KEGG organism pathway
Organism: Pseudocercospora fijiensis (Eukaryotes > Fungi > Ascomycetes > Dothideomycetes)
Projected from a reference pathway through KEGG orthologs, so not all of it need apply to this organism.

[Reaction sequence 1]
(1) alpha-D-Glucose => alpha-D-Glucose 6-phosphate. ATP + alpha-D-Glucose <=> ADP + alpha-D-Glucose 6-phosphate (R01786, EC 2.7.1.1). Catalysed by hexokinase: MYCFIDRAFT_55374, MYCFIDRAFT_60138, MYCFIDRAFT_71146.
(2) alpha-D-Glucose 6-phosphate <=> D-Fructose 6-phosphate (R13199, EC 5.3.1.9). Catalysed by glucose-6-phosphate isomerase: MYCFIDRAFT_87318.
(3) D-Fructose 6-phosphate => D-Fructose 1,6-bisphosphate. ATP + D-Fructose 6-phosphate <=> ADP + D-Fructose 1,6-bisphosphate (R00756, EC 2.7.1.11). Catalysed by 6-phosphofructokinase 1: MYCFIDRAFT_84001.
(4) D-Fructose 1,6-bisphosphate <=> Glycerone phosphate + D-Glyceraldehyde 3-phosphate (R01068, EC 4.1.2.13). Catalysed by fructose-bisphosphate aldolase, class II: MYCFIDRAFT_210483, MYCFIDRAFT_41352, MYCFIDRAFT_75274.
(5) Glycerone phosphate <=> D-Glyceraldehyde 3-phosphate. D-Glyceraldehyde 3-phosphate <=> Glycerone phosphate (R01015, EC 5.3.1.1). Catalysed by triosephosphate isomerase (TIM): MYCFIDRAFT_37568, MYCFIDRAFT_52839.
(6) D-Glyceraldehyde 3-phosphate <=> 3-Phospho-D-glyceroyl phosphate. D-Glyceraldehyde 3-phosphate + Orthophosphate + NAD+ <=> 3-Phospho-D-glyceroyl phosphate + NADH + H+ (R01061, EC 1.2.1.12). Catalysed by glyceraldehyde 3-phosphate dehydrogenase (phosphorylating): MYCFIDRAFT_210431.
(7) 3-Phospho-D-glyceroyl phosphate <=> 3-Phospho-D-glycerate. ATP + 3-Phospho-D-glycerate <=> ADP + 3-Phospho-D-glyceroyl phosphate (R01512, EC 2.7.2.3). Catalysed by phosphoglycerate kinase: MYCFIDRAFT_70349.
(8) 3-Phospho-D-glycerate <=> 2-Phospho-D-glycerate. 2-Phospho-D-glycerate <=> 3-Phospho-D-glycerate (R01518, EC 5.4.2.11, 5.4.2.12). Catalysed by 2,3-bisphosphoglycerate-independent phosphoglycerate mutase: MYCFIDRAFT_57412; 2,3-bisphosphoglycerate-dependent phosphoglycerate mutase: MYCFIDRAFT_75414.
(9) 2-Phospho-D-glycerate <=> Phosphoenolpyruvate. 2-Phospho-D-glycerate <=> Phosphoenolpyruvate + H2O (R00658, EC 4.2.1.11). Catalysed by enolase 1/2/3: MYCFIDRAFT_49849.
(10) Phosphoenolpyruvate => Pyruvate. ATP + Pyruvate <=> ADP + Phosphoenolpyruvate (R00200, EC 2.7.1.40). Catalysed by pyruvate kinase: MYCFIDRAFT_209751.

[Reaction sequence 2]
(1) Oxaloacetate => Phosphoenolpyruvate. ATP + Oxaloacetate <=> ADP + Phosphoenolpyruvate + CO2 (R00341, EC 4.1.1.49). Catalysed by phosphoenolpyruvate carboxykinase (ATP): MYCFIDRAFT_210120.
(2) Phosphoenolpyruvate <=> 2-Phospho-D-glycerate. Reaction R00658 (MYCFIDRAFT_49849), as in step 9 of reaction sequence 1.
(3) 2-Phospho-D-glycerate <=> 3-Phospho-D-glycerate. Reaction R01518 (MYCFIDRAFT_57412, MYCFIDRAFT_75414), as in step 8 of reaction sequence 1.
(4) 3-Phospho-D-glycerate <=> 3-Phospho-D-glyceroyl phosphate. Reaction R01512 (MYCFIDRAFT_70349), as in step 7 of reaction sequence 1.
(5) 3-Phospho-D-glyceroyl phosphate <=> D-Glyceraldehyde 3-phosphate. Reaction R01061 (MYCFIDRAFT_210431), as in step 6 of reaction sequence 1.
(6) D-Glyceraldehyde 3-phosphate <=> Glycerone phosphate. Reaction R01015 (MYCFIDRAFT_37568, MYCFIDRAFT_52839), as in step 5 of reaction sequence 1.
(7) Glycerone phosphate + D-Glyceraldehyde 3-phosphate <=> D-Fructose 1,6-bisphosphate. Reaction R01068 (MYCFIDRAFT_210483, MYCFIDRAFT_41352, MYCFIDRAFT_75274), as in step 4 of reaction sequence 1.
(8) D-Fructose 1,6-bisphosphate => D-Fructose 6-phosphate. D-Fructose 1,6-bisphosphate + H2O <=> D-Fructose 6-phosphate + Orthophosphate (R00762, EC 3.1.3.11). Catalysed by fructose-1,6-bisphosphatase I: MYCFIDRAFT_53150.

[Reaction sequence 3]
(1) Pyruvate + Thiamin diphosphate => 2-(alpha-Hydroxyethyl)thiamine diphosphate. Pyruvate + Thiamin diphosphate <=> 2-(alpha-Hydroxyethyl)thiamine diphosphate + CO2 (R00014, EC 1.2.4.1, 4.1.1.1). Catalysed by pyruvate dehydrogenase E1 component subunit alpha: MYCFIDRAFT_60055; pyruvate dehydrogenase E1 component subunit beta: MYCFIDRAFT_61078; pyruvate decarboxylase: MYCFIDRAFT_157428, MYCFIDRAFT_63192.
(2) 2-(alpha-Hydroxyethyl)thiamine diphosphate + Enzyme N6-(lipoyl)lysine <=> [Dihydrolipoyllysine-residue acetyltransferase] S-acetyldihydrolipoyllysine + Thiamin diphosphate (R03270, EC 1.2.4.1). Catalysed by pyruvate dehydrogenase E1 component subunit alpha: MYCFIDRAFT_60055; pyruvate dehydrogenase E1 component subunit beta: MYCFIDRAFT_61078.
(3) [Dihydrolipoyllysine-residue acetyltransferase] S-acetyldihydrolipoyllysine <=> Acetyl-CoA + Enzyme N6-(dihydrolipoyl)lysine. Acetyl-CoA + Enzyme N6-(dihydrolipoyl)lysine <=> CoA + [Dihydrolipoyllysine-residue acetyltransferase] S-acetyldihydrolipoyllysine (R02569, EC 2.3.1.12). Catalysed by pyruvate dehydrogenase E2 component (dihydrolipoyllysine-residue acetyltransferase): MYCFIDRAFT_202092.
  Alternative to steps 1-3: Pyruvate => Acetyl-CoA. Pyruvate + CoA + NAD+ <=> Acetyl-CoA + CO2 + NADH + H+ (R00209, EC 1.2.1.104). Catalysed by pyruvate dehydrogenase E1 component subunit alpha: MYCFIDRAFT_60055; pyruvate dehydrogenase E1 component subunit beta: MYCFIDRAFT_61078; dihydrolipoyl dehydrogenase: MYCFIDRAFT_49180; pyruvate dehydrogenase E2 component (dihydrolipoyllysine-residue acetyltransferase): MYCFIDRAFT_202092.
(4) Enzyme N6-(dihydrolipoyl)lysine <=> Enzyme N6-(lipoyl)lysine. Enzyme N6-(dihydrolipoyl)lysine + NAD+ <=> Enzyme N6-(lipoyl)lysine + NADH + H+ (R07618, EC 1.8.1.4). Catalysed by dihydrolipoyl dehydrogenase: MYCFIDRAFT_49180.

[Further reactions]
  alpha-D-Glucose <=> beta-D-Glucose (R01602, EC 5.1.3.3). Catalysed by aldose 1-epimerase: MYCFIDRAFT_47083, MYCFIDRAFT_87208, MYCFIDRAFT_89352.
  beta-D-Glucose => beta-D-Glucose 6-phosphate. ATP + beta-D-Glucose <=> ADP + beta-D-Glucose 6-phosphate (R01600, EC 2.7.1.1). Catalysed by hexokinase: MYCFIDRAFT_55374, MYCFIDRAFT_60138, MYCFIDRAFT_71146.
  alpha-D-Glucose 6-phosphate <=> beta-D-Glucose 6-phosphate (R02739, EC 5.1.3.15, 5.3.1.9). Catalysed by glucose-6-phosphate 1-epimerase: MYCFIDRAFT_76411; glucose-6-phosphate isomerase: MYCFIDRAFT_87318.
  alpha-D-Glucose 6-phosphate <=> beta-D-Fructose 6-phosphate (R02740, EC 5.3.1.9). Catalysed by glucose-6-phosphate isomerase: MYCFIDRAFT_87318.
  Acetate => Acetyl-CoA. ATP + Acetate + CoA <=> AMP + Diphosphate + Acetyl-CoA (R00235, EC 6.2.1.1). Catalysed by acetyl-CoA synthetase: MYCFIDRAFT_55238.
  2-(alpha-Hydroxyethyl)thiamine diphosphate => Acetaldehyde. Acetaldehyde + Thiamin diphosphate <=> 2-(alpha-Hydroxyethyl)thiamine diphosphate (R00755, EC 4.1.1.1). Catalysed by pyruvate decarboxylase: MYCFIDRAFT_157428, MYCFIDRAFT_63192.
  Acetaldehyde <=> Acetate. Acetaldehyde + NAD+ + H2O <=> Acetate + NADH + H+ (R00710, EC 1.2.1.3). Catalysed by aldehyde dehydrogenase (NAD+): MYCFIDRAFT_146648, MYCFIDRAFT_178857, MYCFIDRAFT_26177, MYCFIDRAFT_56853, MYCFIDRAFT_77659.
  Ethanol <=> Acetaldehyde. Ethanol + NADP+ <=> Acetaldehyde + NADPH + H+ (R00746, EC 1.1.1.2). Catalysed by alcohol dehydrogenase (NADP+): MYCFIDRAFT_125371, MYCFIDRAFT_133562, MYCFIDRAFT_163493, MYCFIDRAFT_191497, MYCFIDRAFT_209749, MYCFIDRAFT_46991, MYCFIDRAFT_64526.
  Ethanol <=> Acetaldehyde. Ethanol + NAD+ <=> Acetaldehyde + NADH + H+ (R00754, EC 1.1.1.1). Catalysed by S-(hydroxymethyl)glutathione dehydrogenase / alcohol dehydrogenase: MYCFIDRAFT_54623; alcohol dehydrogenase, propanol-preferring: MYCFIDRAFT_157871, MYCFIDRAFT_184987, MYCFIDRAFT_34609, MYCFIDRAFT_47929, MYCFIDRAFT_64530, MYCFIDRAFT_86926.
  D-Glucose 1-phosphate <=> alpha-D-Glucose 6-phosphate (R00959, EC 5.4.2.2). Catalysed by phosphoglucomutase: MYCFIDRAFT_204256, MYCFIDRAFT_58070.

[Compounds on the reference map, across all species]
Pyruvate; Acetyl-CoA; D-Glucose; Acetate; Oxaloacetate; Thiamin diphosphate; Phosphoenolpyruvate; Acetaldehyde; D-Fructose 6-phosphate; D-Glucose 1-phosphate; Glycerone phosphate; D-Glyceraldehyde 3-phosphate; (S)-Lactate; 3-Phospho-D-glycerate; beta-D-Glucose; 3-Phospho-D-glyceroyl phosphate; alpha-D-Glucose; D-Fructose 1,6-bisphosphate; Ethanol; 2-Phospho-D-glycerate; alpha-D-Glucose 6-phosphate; 2,3-Bisphospho-D-glycerate; beta-D-Glucose 6-phosphate; Salicin; 2-(alpha-Hydroxyethyl)thiamine diphosphate; Arbutin; Arbutin 6-phosphate; Salicin 6-phosphate; Enzyme N6-(lipoyl)lysine; Enzyme N6-(dihydrolipoyl)lysine; [Dihydrolipoyllysine-residue acetyltransferase] S-acetyldihydrolipoyllysine

The pathway described above: Glycolysis / Gluconeogenesis - Pseudocercospora fijiensis
KEGG pathway pfj00010
Class: Metabolism > Carbohydrate metabolism

Glycolysis is the process of converting glucose into pyruvate and generating small amounts of ATP (energy) and NADH (reducing power). It is a central pathway that produces important precursor metabolites: six-carbon compounds of glucose-6P and fructose-6P and three-carbon compounds of glycerone-P, glyceraldehyde-3P, glycerate-3P, phosphoenolpyruvate, and pyruvate. Acetyl-CoA, another important precursor metabolite, is produced by oxidative decarboxylation of pyruvate. When the enzyme genes of this pathway are examined in completely sequenced genomes, the reaction steps of three-carbon compounds from glycerone-P to pyruvate form a conserved core module, which is found in almost all organisms and which sometimes contains operon structures in bacterial genomes. Gluconeogenesis is a synthesis pathway of glucose from noncarbohydrate precursors. It is essentially a reversal of glycolysis with minor variations of alternative paths.

[Modules complete in this genome]
  Glycolysis, core module involving three-carbon compounds (M00002)
  Gluconeogenesis, oxaloacetate => fructose-6P (M00003)
  Glycolysis (Embden-Meyerhof pathway), glucose => pyruvate (M00001)
  Pyruvate oxidation, pyruvate => acetyl-CoA (M00307)

[Related pathways]
  Citrate cycle (TCA cycle); Pentose phosphate pathway; Starch and sucrose metabolism; Pyruvate metabolism; Propanoate metabolism; Carbon fixation by Calvin cycle
